A KEGG organism pathway
Organism: Paraconexibacter antarcticus (Prokaryotes > Bacteria > Actinomycetota > Paraconexibacter)
Genes are placed on KEGG's reference pathway by orthology. The organism may not use every step.

Reactions:
sn-Glycerol 3-phosphate => 1-Acyl-sn-glycerol 3-phosphate. sn-Glycerol 3-phosphate + Acyl-CoA <=> 1-Acyl-sn-glycerol 3-phosphate + CoA (R00851, EC 2.3.1.15). Catalysed by glycerol-3-phosphate O-acyltransferase: NBH00_20620, NBH00_23380.
1-Acyl-sn-glycerol 3-phosphate => Phosphatidate. Phosphatidate + CoA <=> 1-Acyl-sn-glycerol 3-phosphate + Acyl-CoA (R02241, EC 2.3.1.51). Catalysed by 1-acyl-sn-glycerol-3-phosphate acyltransferase: NBH00_05390, NBH00_05590, NBH00_16590, NBH00_17810, NBH00_21920, NBH00_22300.
1,2-Diacyl-sn-glycerol => Triacylglycerol. Triacylglycerol + CoA <=> 1,2-Diacyl-sn-glycerol + Acyl-CoA (R02251, EC 2.3.1.20). Catalysed by wax synthase / diacylglycerol O-acyltransferase: NBH00_03035, NBH00_04105, NBH00_05435, NBH00_09415, NBH00_10870, NBH00_11005, NBH00_15950, NBH00_23365.
Glycerol => sn-Glycerol 3-phosphate. ATP + Glycerol <=> ADP + sn-Glycerol 3-phosphate (R00847, EC 2.7.1.30). Catalysed by glycerol kinase: glpK (NBH00_05585).
D-Glyceraldehyde <=> D-Glycerate. D-Glyceraldehyde + NAD+ + H2O <=> D-Glycerate + NADH + H+ (R01752, EC 1.2.1.3). Catalysed by aldehyde dehydrogenase (NAD+): NBH00_20645.
D-Glycerate => 2-Phospho-D-glycerate. D-Glycerate + ATP <=> 2-Phospho-D-glycerate + ADP (R08572, EC 2.7.1.165). Catalysed by glycerate 2-kinase: NBH00_01625.
3-Hydroxypropanal => Propane-1,3-diol. Propane-1,3-diol + NAD+ <=> 3-Hydroxypropanal + NADH + H+ (R03119, EC 1.1.1.202). Catalysed by 1,3-propanediol dehydrogenase: NBH00_11510.
Acyl-[acyl-carrier protein] => Acyl phosphate. Acyl-[acyl-carrier protein] + Orthophosphate <=> Acyl phosphate + Acyl-carrier protein (R12240, EC 2.3.1.274). Catalysed by phosphate acyltransferase: plsX (NBH00_17245).

Compounds on the reference map, across all species:
UDP-glucose; Acyl-CoA; sn-Glycerol 3-phosphate; D-Glucose 1-phosphate; Glycerone phosphate; Glycerol; Fatty acid; Acyl-[acyl-carrier protein]; Glycerone; 3-Phospho-D-glycerate; D-Glycerate; Phosphatidate; Triacylglycerol; D-Glyceraldehyde; 2-Phospho-D-glycerate; 1,2-Diacyl-sn-glycerol; 1-Acyl-sn-glycerol 3-phosphate; 3-Hydroxypropanal; 1-Acylglycerol; Acyl phosphate; Propane-1,3-diol; 1,2-Diacyl-3-beta-D-galactosyl-sn-glycerol; 3-D-Glucosyl-1,2-diacylglycerol; 2-Acyl-3-O-(beta-D-galactosyl)-sn-glycerol; 1,2-Diacyl-3-[3-(alpha-D-N-acetylneuraminyl)-beta-D-galactosyl]-sn-glycerol; 3-beta-D-Galactosyl-sn-glycerol; Digalactosyl-diacylglycerol; Acyl1-monogalactosyl-diacylglycerol; Diglucosyldiacylglycerol; Glycerophosphoglycoglycerolipid; Lipoteichoic acid; 1,2-Diacyl-3-alpha-D-glucosyl-sn-glycerol; alpha-Kojibiosyldiacylglycerol; UDP-6-sulfoquinovose; Sulfoquinovosyldiacylglycerol; Glycerophosphoglycoglycerolipid; Lipoteichoic acid; 1,2-Diacyl-3-O-[beta-D-galactosyl-(1->6)-beta-D-galactosyl]-sn-glycerol

The pathway described above: Glycerolipid metabolism - Paraconexibacter antarcticus
KEGG pathway parn00561
Class: Metabolism > Lipid metabolism

Related pathways:
Glycolysis / Gluconeogenesis; Fatty acid degradation; Glycerophospholipid metabolism
